Pathway: Mycolic acid biosynthesis - Microbacterium sufflavum
KEGG pathway msuf00074
Organism: Microbacterium sufflavum (Prokaryotes > Bacteria > Actinomycetota > Microbacterium)
The steps and any description are KEGG's general ones. This genome's genes are matched to them by orthology.
Only part of this genome's gene assignments is listed here.
Class: Metabolism > Lipid metabolism

Mycolic acids are alpha-alkyl, beta-hydroxy long-chain fatty acids, which are essential components of the cell walls of mycobacteria and related bacteria such as Nocardia and Rhodococcus. The structures of mycolic acids are composed of a meromycolic chain and an alpha-branch. Functional groups and carbon chain lengths vary depending on the genus, species and strain levels of bacteria. Corynebacteria also synthesize mycolic acids, called corynomycolic acids, which are shorter and less modified than mycobacterial mycolic acids. In mycobacteria, the biosynthetic pathway starts with de novo synthesis and elongation of fatty acids by FAS I and FAS II, respectively. FAS II products undergo further elongation, desaturation and modification to produce meromycolic acids, while carboxylation of very-long-chain acyl-CoA further elongated by FAS I yields carboxyacyl-CoA (alpha-branch). Mycolic beta-ketoester formed by condensation of the activated meromycolic chain and the carboxylated acyl chain, upon reduction, leads to the mature mycolate, TMM (trehalose monomycolate). Mycolyltransferase (Ag85) then catalyzes the transfer of a mycolate from TMM to the cell wall arabinogalactan and to other TMMs to form mAGP and TDM (trehalose dimycolate), respectively.

Reactions:
Acetyl-CoA => Malonyl-CoA. ATP + Acetyl-CoA + HCO3- <=> ADP + Orthophosphate + Malonyl-CoA (R00742, EC 6.4.1.2). Catalysed by acetyl-CoA/propionyl-CoA/long-chain acyl-CoA carboxylase, biotin carboxylase, biotin carboxyl carrier protein: KV394_16575.
Very-long-chain acyl-CoA => Very-long-chain alpha-carboxyacyl-CoA. ATP + Very-long-chain acyl-CoA + HCO3- <=> ADP + Orthophosphate + Very-long-chain alpha-carboxyacyl-CoA (R13256, EC 6.4.1.-). Catalysed by acetyl-CoA/propionyl-CoA/long-chain acyl-CoA carboxylase, biotin carboxylase, biotin carboxyl carrier protein: KV394_16575.
